Organism: Caldichromatium japonicum No.7, genome GCF_011290485.1 (Gammaproteobacteria); 11 of 11 orthologous groups of one pathway present.

- MurA, UDP-N-acetylglucosamine enolpyruvyl transferase (COG0766; EC 2.5.1.7): GWK36_RS01920 (WP_166269608.1, 424 aa)
  phosphoenolpyruvate + UDP-N-acetyl-alpha-D-glucosamine = UDP-N-acetyl-3-O-(1-carboxyvinyl)-alpha-D-glucosamine + phosphate
- MurB, UDP-N-acetylmuramate dehydrogenase (COG0812; 1.3.1.98): GWK36_RS10765 (WP_166271137.1, 294 aa)
  UDP-N-acetyl-alpha-D-muramate + NADP(+) = UDP-N-acetyl-3-O-(1-carboxyvinyl)-alpha-D-glucosamine + NADPH + H(+)
- MurC, UDP-N-acetylmuramate-alanine ligase (COG0773; EC 6.3.2.8): GWK36_RS10770 (WP_166271138.1, 474 aa), GWK36_RS10970 (WP_166271171.1, 454 aa)
  UDP-N-acetyl-alpha-D-muramate + L-alanine + ATP = UDP-N-acetyl-alpha-D-muramoyl-L-alanine + ADP + phosphate + H(+)
- MurD, UDP-N-acetylmuramoylalanine-D-glutamate ligase (COG0771; EC 6.3.2.9): GWK36_RS10785 (WP_246237535.1, 467 aa)
  UDP-N-acetyl-alpha-D-muramoyl-L-alanine + D-glutamate + ATP = UDP-N-acetyl-alpha-D-muramoyl-L-alanyl-D-glutamate + ADP + phosphate + H(+)
- MurE, UDP-N-acetylmuramyl tripeptide synthase (COG0769; EC 6.3.2.13): GWK36_RS05590 (WP_166270304.1, 489 aa)
  UDP-N-acetyl-alpha-D-muramoyl-L-alanyl-D-glutamate + meso-2,6-diaminopimelate + ATP = UDP-N-acetyl-alpha-D-muramoyl-L-alanyl-gamma-D-glutamyl-meso-2,6-diaminopimelate + ADP + phosphate + H(+)
- MurF, UDP-N-acetylmuramyl pentapeptide synthase (COG0770; EC 6.3.2.10): GWK36_RS07985 (WP_166270696.1, 465 aa), GWK36_RS10795 (WP_166271142.1, 68 aa)
  UDP-N-acetyl-alpha-D-muramoyl-L-alanyl-gamma-D-glutamyl-L-lysine + D-alanyl-D-alanine + ATP = UDP-N-acetyl-alpha-D-muramoyl-L-alanyl-gamma-D-glutamyl-L-lysyl-D-alanyl-D-alanine + ADP + phosphate + H(+)
- Rfe, UDP-N-acetylmuramyl pentapeptide phosphotransferase/UDP-N-acetylglucosamine-1-phosphate transferase (COG0472; EC 2.7.8.13): GWK36_RS01075 (WP_166269332.1, 338 aa), GWK36_RS10790 (WP_166271141.1, 360 aa)
  UDP-N-acetyl-alpha-D-muramoyl-L-alanyl-gamma-D-glutamyl-L-lysyl-D-alanyl-D-alanine + di-trans,octa-cis-undecaprenyl phosphate = Mur2Ac(oyl-L-Ala-gamma-D-Glu-L-Lys-D-Ala-D-Ala)-di-trans,octa-cis-undecaprenyl diphosphate + UMP
- MurG, UDP-N-acetylglucosamine:LPS N-acetylglucosamine transferase (COG0707; EC 2.4.1.227): GWK36_RS10775 (WP_166271139.1, 362 aa)
  Mur2Ac(oyl-L-Ala-gamma-D-Glu-L-Lys-D-Ala-D-Ala)-di-trans,octa-cis-undecaprenyl diphosphate + UDP-N-acetyl-alpha-D-glucosamine = beta-D-GlcNAc-(1->4)-Mur2Ac(oyl-L-Ala-gamma-D-Glu-L-Lys-D-Ala-D-Ala)-di-trans,octa-cis-undecaprenyl diphosphate + UDP + H(+)
- MurI, Glutamate racemase (COG0796; EC 5.1.1.3): GWK36_RS07135 (WP_246237763.1, 292 aa)
  L-glutamate = D-glutamate
- DdlA, D-alanine-D-alanine ligase (COG1181; EC 6.3.2.4): GWK36_RS10760 (WP_166271136.1, 307 aa)
  2 D-alanine + ATP = D-alanyl-D-alanine + ADP + phosphate + H(+)
- Alr, Alanine racemase (COG0787; EC 5.1.1.1): GWK36_RS12515 (WP_166271554.1, 361 aa)
  L-alanine = D-alanine

Pathway or system: Mureine biosynthesis.
